Organism: Aquilegia oxysepala
Source: MapMan bin assignment (PLAZA 5.0)

Genes assigned to this bin (1):
- Aqoxy7G03543

MapMan bin: Cell wall organisation > pectin > rhamnogalacturonan II > biosynthesis > 2-keto-3-deoxymanno-octulosonic acid (KDO) biosynthesis > KDO-8-phosphate synthase
Identifier: 21.3.3.1.2.2
Parent bin: Cell wall organisation > pectin > rhamnogalacturonan II > biosynthesis > 2-keto-3-deoxymanno-octulosonic acid (KDO) biosynthesis
